3-deoxy-D-manno-octulosonate biosynthesis in Cellvibrio mixtus

Class: Carbohydrate biosynthesis. Proteins placed by automatic annotation (unreviewed entries).

Sub-pathway: 3-deoxy-D-manno-octulosonate from D-ribulose 5-phosphate
Step 2 of 3: 3-deoxy-8-phosphooctulonate synthase (EC 2.5.1.55). Genes: kdsA (CBP51_02020, A0A266Q7Q3)
  D-arabinose 5-phosphate + phosphoenolpyruvate + H2O = 3-deoxy-alpha-D-manno-2-octulosonate-8-phosphate + phosphate [RHEA:14053]
